L-lysine degradation via saccharopine pathway in Vidua macroura

Class: Amino-acid degradation. Proteins placed by automatic annotation (unreviewed entries).

Other members. Genes: Dlst (VIDMAC_R05469, A0A852DWI3)
